One subsystem of EMBL GEMs Nisaea denitrificans DSM 18348, a genome-scale metabolic model of Nisaea denitrificans DSM 18348: 12 reactions and 20 genes.
The model file names no subsystems; reactions are grouped by the subsystem or pathway that their identifiers have in BiGG, VMH, KEGG or MetaCyc, so a group may be only a fragment of its pathway.

reaction | equation | compartment | EC | gene rule | PMID
Alanyl aminopeptidase (cys-gly) | Cys-Gly + H2O => L-Cysteine + Glycine | cytosol | 3.4.13.18 | WP_028466023.1 or WP_028467424.1 or WP_051284431.1 | -
Cysteine synthase  Thiosulfate | O-Acetyl-L-serine + Reduced thioredoxin + Thiosulfate <=> Acetate + L-Cysteine + H+ + Sulfite + Oxidized thioredoxin | cytosol | 2.5.1.47, 2.5.1.49, 4.2.99.8 | WP_028466296.1 | -
Cysteine Desulfhydrase | L-Cysteine + H2O => Hydrogen sulfide + Ammonium + Pyruvate | cytosol | 4.4.1.8 | WP_028465159.1 or WP_028467390.1 | -
Cysteine synthase | O-Acetyl-L-serine + Hydrogen sulfide => Acetate + L-Cysteine + H+ | cytosol | 2.5.1.65 | WP_028465153.1 or WP_028466296.1 or WP_028466726.1 or WP_028466872.1 | -
Cysteine synthase | O-Acetyl-L-serine + Hydrogen sulfide => Acetate + L-Cysteine | cytosol | 2.5.1.47, 2.5.1.65 | WP_028466296.1 | -
Sulfate adenyltransferase | ATP + GTP + H2O + Sulfate => Adenosine 5'-phosphosulfate + GDP + Phosphate + Diphosphate | cytosol | 2.7.7.4 | WP_028466775.1 | -
Adenylyl-sulfate kinase | Adenosine 5'-phosphosulfate + ATP => ADP + H+ + 3'-Phosphoadenylyl sulfate | cytosol | 2.7.1.25 | WP_028465045.1 | -
Phosphoadenylyl-sulfate reductase (thioredoxin) | 3'-Phosphoadenylyl sulfate + Reduced thioredoxin => 2 H+ + Adenosine 3',5'-bisphosphate + Sulfite + Oxidized thioredoxin | cytosol | 1.8.4.8 | WP_028466172.1 or WP_028467080.1 or WP_084608417.1 | -
3',5'-bisphosphate nucleotidase | H2O + Adenosine 3',5'-bisphosphate => AMP + Phosphate | cytosol | 3.1.3.7 | WP_028465131.1 or WP_036553542.1 | -
Phosphoadenylyl-sulfate reductase (glutaredoxin) | Glutaredoxin (reduced) + 3'-Phosphoadenylyl sulfate => Glutaredoxin (oxidized) + 2 H+ + Adenosine 3',5'-bisphosphate + Sulfite | cytosol | 1.8.4.8 | WP_028467711.1 | -
Serine O-acetyltransferase | Acetyl-CoA + L-Serine <=> O-Acetyl-L-serine + CoA | cytosol | 2.3.1.30 | WP_028464390.1 or WP_028464566.1 | -
O-acetyl-L-serine sulfhydrylase | O-Acetyl-L-serine + Thiosulfate => Acetate + S-Sulfo-L-cysteine | cytosol | 2.5.1.47 | WP_028466296.1 or WP_036553069.1 | -

Genes: WP_028465045.1, WP_028466296.1, WP_028466023.1, WP_028467424.1, WP_051284431.1, WP_028465131.1, WP_036553542.1, WP_028465159.1, WP_028467390.1, WP_028465153.1, WP_028466726.1, WP_028466872.1, WP_028466172.1, WP_028467080.1, WP_084608417.1, WP_028467711.1, WP_028466775.1, WP_028464390.1, WP_028464566.1, WP_036553069.1

Subsystem: Cysteine Metabolism